EMBL GEMs Rhizobium gallicum bv gallicum R602: Transport, Outer Membrane Porin
Organism: Rhizobium gallicum bv gallicum R602
90 reactions and 3 genes.
The model file names no subsystems; reactions are grouped by the subsystem or pathway that their identifiers have in BiGG, VMH, KEGG or MetaCyc, so a group may be only a fragment of its pathway.

- 2',3'-Cyclic AMP [extracellular space] <=> 2',3'-Cyclic AMP [periplasm]. 23cAMP transport via diffusion (extracellular to periplasm), no gene assigned.
- 2',3'-Cyclic CMP [extracellular space] <=> 2',3'-Cyclic CMP [periplasm]. 23cCMP transport via diffusion (extracellular to periplasm), no gene assigned.
- 2',3'-Cyclic GMP [extracellular space] <=> 2',3'-Cyclic GMP [periplasm]. 23cGMP transport via diffusion (extracellular to periplasm), no gene assigned.
- 2',3'-Cyclic UMP [extracellular space] <=> 2',3'-Cyclic UMP [periplasm]. 23cUMP transport via diffusion (extracellular to periplasm), no gene assigned.
- Acetate [extracellular space] <=> Acetate [periplasm]. Acetate transport via diffusion (extracellular to periplasm), encoded by WP_039846236.1.
- Agmatine [extracellular space] <=> Agmatine [periplasm]. Agmatine transport via diffusion (extracellular to periplasm), no gene assigned.
- L-Alanine [extracellular space] <=> L-Alanine [periplasm]. L-alanine transport via diffusion (extracellular to periplasm), no gene assigned.
- N-Acetyl-D-glucosamine(anhydrous)N-Acetylmuramic acid [extracellular space] <=> N-Acetyl-D-glucosamine(anhydrous)N-Acetylmuramic acid [periplasm]. GlcNAc-anhMurNAc transport via diffusion (extracellular to periplasm), no gene assigned.
- Arsenite [extracellular space] <=> Arsenite [periplasm]. Arsenite transport via diffusion (extracellular to periplasm), no gene assigned.
- L-Aspartate [extracellular space] <=> L-Aspartate [periplasm]. L-aspartate transport via diffusion (extracellular to periplasm), no gene assigned.
- Butanesulfonate [extracellular space] <=> Butanesulfonate [periplasm]. Butanesulfonate transport via diffusion (extracellular to periplasm), encoded by WP_039846236.1.
- Butyrate (n-C4:0) [extracellular space] <=> Butyrate (n-C4:0) [periplasm]. Butyrate transport via diffusion (extracellular to periplasm), encoded by WP_039846236.1.
- Calcium [extracellular space] <=> Calcium [periplasm]. Calcium (Ca+2) transport via diffusion (extracellular to periplasm) (EC 3.6.3.8), encoded by WP_039846236.1.
- Cadmium [extracellular space] <=> Cadmium [periplasm]. Cadmium (Cd+2) transport via diffusion (extracellular to periplasm), encoded by WP_039846236.1.
- Choline [extracellular space] <=> Choline [periplasm]. Choline transport via diffusion (extracellular to periplasm), no gene assigned.
- Cellobiose [extracellular space] <=> Cellobiose [periplasm]. Cellobiose transport transport via diffusion extracellular to periplasm, encoded by WP_040114857.1.
- Cellobiose [periplasm] => Cellobiose [cytosol]. Cellobiose transport via permease, no gene assigned.
- Chloride [extracellular space] <=> Chloride [periplasm]. Chloride (Cl-1) transport via diffusion (extracellular to periplasm), encoded by WP_039846236.1.
- CO2 [extracellular space] <=> CO2 [periplasm]. CO2 transport via diffusion (extracellular to periplasm), encoded by WP_039846236.1.
- Co2+ [extracellular space] <=> Co2+ [periplasm]. Cobalt (Co+2) transport via diffusion (extracellular to periplasm), encoded by WP_039846236.1.
- Cu2+ [extracellular space] <=> Cu2+ [periplasm]. Copper (Cu+2) transport via diffusion (extracellular to periplasm), encoded by WP_039846236.1.
- Cu+ [extracellular space] <=> Cu+ [periplasm]. Copper (Cu+1) transport via diffusion (extracellular to periplasm), encoded by WP_039846236.1.
- D-Alanine [extracellular space] <=> D-Alanine [periplasm]. D-Alanine transport via diffusion (extracellular to periplasm), no gene assigned.
- D Arabinose [extracellular space] <=> D Arabinose [periplasm]. D-arabinose transport via diffusion (extracellular to periplasm), encoded by WP_040114857.1.
- Decanoate (n-C10:0) [extracellular space] <=> Decanoate (n-C10:0) [periplasm]. Decanoate transport via diffusion (extracellular to periplasm), no gene assigned.
- Ethanesulfonate [extracellular space] <=> Ethanesulfonate [periplasm]. Ethanesulfonate transport via diffusion (extracellular to periplasm), encoded by WP_039846236.1.
- Ethanol [extracellular space] <=> Ethanol [periplasm]. Ethanol transport via diffusion (extracellular to periplasm), encoded by WP_039846236.1.
- Fe2+ [extracellular space] <=> Fe2+ [periplasm]. Iron (II) transport via diffusion (extracellular to periplasm), encoded by WP_039846236.1.
- Fe3+ [extracellular space] <=> Fe3+ [periplasm]. Iron (III) transport via diffusion (extracellular to periplasm), encoded by WP_039846236.1.
- Formate [extracellular space] <=> Formate [periplasm]. Formate transport via diffusion (extracellular to periplasm), encoded by WP_039846236.1.
- D-Fructose [extracellular space] <=> D-Fructose [periplasm]. D-fructose transport via diffusion (extracellular to periplasm), no gene assigned.
- Fumarate [extracellular space] <=> Fumarate [periplasm]. Fumarate transport via diffusion (extracellular to periplasm), no gene assigned.
- Sn-Glycero-3-phosphocholine [extracellular space] <=> Sn-Glycero-3-phosphocholine [periplasm]. Glycero-3-phosphocholine transport via diffusion (extracellular to periplasm), no gene assigned.
- Sn-Glycero-3-phospho-1-inositol [extracellular space] <=> Sn-Glycero-3-phospho-1-inositol [periplasm]. Glycero-3-phospho-1-inositol transport via diffusion (extracellular to periplasm), no gene assigned.
- Glycerophosphoserine [extracellular space] <=> Glycerophosphoserine [periplasm]. Glycerophosphserine transport via diffusion (extracellular to periplasm), no gene assigned.
- L-Galactonate [extracellular space] <=> L-Galactonate [periplasm]. L-galactonate transport via diffusion (extracellular to periplasm), no gene assigned.
- D-Galacturonate [extracellular space] <=> D-Galacturonate [periplasm]. D-galacturonate transport via diffusion (extracellular to periplasm), encoded by WP_039846236.1.
- D-Glucose [extracellular space] <=> D-Glucose [periplasm]. Glucose transport via diffusion (extracellular to periplasm), no gene assigned.
- D-Glucuronate [extracellular space] <=> D-Glucuronate [periplasm]. D-glucuronat transport via diffusion (extracellular to periplasm), encoded by WP_039846236.1.
- Glycine betaine [extracellular space] <=> Glycine betaine [periplasm]. Glycine betaine transport via diffusion (extracellular to periplasm), no gene assigned.
- Glycerol 2-phosphate [extracellular space] <=> Glycerol 2-phosphate [periplasm]. Glycerol-2-phosphate transport via diffusion (extracellular to periplasm), no gene assigned.
- Glycerol [extracellular space] <=> Glycerol [periplasm]. Glycerol transport via diffusion (extracellular to periplasm), encoded by WP_039846236.1.
- Glycine [extracellular space] <=> Glycine [periplasm]. Glycine transport via diffusion (extracellular to periplasm), no gene assigned.
- H2O [extracellular space] <=> H2O [periplasm]. H2O transport via diffusion (extracellular to periplasm), encoded by WP_039846054.1 or WP_039846236.1 (can also be spontaneous).
- H2 [extracellular space] <=> H2 [periplasm]. Hydrogen transport via diffusion (extracellular to periplasm), encoded by WP_039846236.1.
- Hg2+ [extracellular space] <=> Hg2+ [periplasm]. Mercury (Hg+2) transport via diffusion (extracellular to periplasm), no gene assigned.
- L-Histidine [extracellular space] <=> L-Histidine [periplasm]. L-histidine transport via diffusion (extracellular to periplasm), no gene assigned.
- H+ [extracellular space] <=> H+ [periplasm]. Proton transport via diffusion (extracellular to periplasm), encoded by WP_039846236.1.
- Hypoxanthine [extracellular space] <=> Hypoxanthine [periplasm]. Hypoxanthine transport via diffusion (extracellular to periplasm), encoded by WP_039846236.1.
- L-Isoleucine [extracellular space] <=> L-Isoleucine [periplasm]. L-isoleucine transport via diffusion (extracellular to periplasm), encoded by WP_039846236.1.
- Isethionic acid [extracellular space] <=> Isethionic acid [periplasm]. Isethionate transport via diffusion (extracellular to periplasm), encoded by WP_039846236.1.
- Potassium [extracellular space] <=> Potassium [periplasm]. Potassium transport via diffusion (extracellular to periplasm), encoded by WP_039846236.1.
- L-Leucine [extracellular space] <=> L-Leucine [periplasm]. L-leucine transport via diffusion (extracellular to periplasm), encoded by WP_039846236.1.
- L-Lysine [extracellular space] <=> L-Lysine [periplasm]. L-lysine transport via diffusion (extracellular to periplasm), encoded by WP_039846236.1.
- D-Malate [extracellular space] <=> D-Malate [periplasm]. D-Malate transport via diffusion (extracellular to periplasm), no gene assigned.
- Melibiose [extracellular space] <=> Melibiose [periplasm]. Melibiose transport via diffusion (extracellular to periplasm), no gene assigned.
- Methanol [extracellular space] <=> Methanol [periplasm]. Methanol transport via diffusion (extracellular to periplasm), encoded by WP_039846236.1.
- L-Methionine [extracellular space] <=> L-Methionine [periplasm]. L-methionine transport via diffusion (extracellular to periplasm), no gene assigned.
- Magnesium [extracellular space] <=> Magnesium [periplasm]. Magnesium (Mg+2) transport via diffusion (extracellular to periplasm), encoded by WP_039846236.1.
- Mn2+ [extracellular space] <=> Mn2+ [periplasm]. Manganese (Mn+2) transport via diffusion (extracellular to periplasm), encoded by WP_039846236.1.
- Molybdate [extracellular space] <=> Molybdate [periplasm]. Molybdate transport via diffusion (extracellular to periplasm), encoded by WP_039846236.1.
- Methanesulfonate [extracellular space] <=> Methanesulfonate [periplasm]. Methanesulfonate transport via diffusion (extracellular to periplasm), encoded by WP_039846236.1.
- Sodium [extracellular space] <=> Sodium [periplasm]. Sodium transport via diffusion (extracellular to periplasm), encoded by WP_039846236.1.
- Ammonium [extracellular space] <=> Ammonium [periplasm]. Ammonia transport via diffusion (extracellular to periplasm), encoded by WP_039846236.1 (can also be spontaneous).
- Nickel [extracellular space] <=> Nickel [periplasm]. Nickel transport via diffusion (extracellular to periplasm), encoded by WP_039846236.1.
- Nitrite [extracellular space] <=> Nitrite [periplasm]. Nitrite transport via diffusion (extracellular to periplasm), encoded by WP_039846236.1.
- Nitrate [extracellular space] <=> Nitrate [periplasm]. Nitrate transport via diffusion (extracellular to periplasm), encoded by WP_039846236.1.
- Oxaloacetate [extracellular space] <=> Oxaloacetate [periplasm]. Oxaloacetate transport via diffusion extracellular to periplasm (EC 5.3.2.2), no gene assigned.
- Octanoate (n-C8:0) [extracellular space] <=> Octanoate (n-C8:0) [periplasm]. Octanoate transport via diffusion (extracellular to periplasm), no gene assigned.
- Ornithine [extracellular space] <=> Ornithine [periplasm]. Ornithine transport via diffusion (extracellular to periplasm), no gene assigned.
- Orotate [extracellular space] <=> Orotate [periplasm]. Orotate transport via diffusion (extracellular to periplasm), no gene assigned.
- Phosphate [extracellular space] <=> Phosphate [periplasm]. Phosphate transport via diffusion (extracellular to periplasm), encoded by WP_039846236.1.
- Propionate (n-C3:0) [extracellular space] <=> Propionate (n-C3:0) [periplasm]. Propionate transport via diffusion, encoded by WP_039846236.1.
- Phenylpropanoate [extracellular space] <=> Phenylpropanoate [periplasm]. 3-phenylpropionate transport via diffusion (extracellular to periplasm), no gene assigned.
- L-Prolinylglycine [extracellular space] <=> L-Prolinylglycine [periplasm]. L-Prolinylglycine transport via diffusion (extracellular to periplasm), no gene assigned.
- Pyruvate [extracellular space] <=> Pyruvate [periplasm]. Pyruvate transport via diffusion (extracellular to periplasm), encoded by WP_039846236.1.
- Raffinose [extracellular space] <=> Raffinose [periplasm]. Raffinose transport transport via diffusion extracellular to periplasm, encoded by WP_040114857.1.
- D-Ribose [extracellular space] <=> D-Ribose [periplasm]. Ribose transport via diffusion (extracellular to periplasm), no gene assigned.
- Sulfite [extracellular space] <=> Sulfite [periplasm]. Sulfite transport via diffusion (extracellular to periplasm), encoded by WP_039846236.1.
- Sulfate [extracellular space] <=> Sulfate [periplasm]. Sulfate transport via diffusion (extracellular to periplasm), encoded by WP_039846236.1.
- Spermidine [extracellular space] <=> Spermidine [periplasm]. Spermidine transport via diffusion (extracellular to periplasm), no gene assigned.
- Sucrose [extracellular space] <=> Sucrose [periplasm]. Sucrose transport transport via diffusion (extracellular to periplasm), no gene assigned.
- Sulfoacetate [extracellular space] <=> Sulfoacetate [periplasm]. Sulfoaceate transport via diffusion (extracellular to periplasm), encoded by WP_039846236.1.
- D-tartrate [extracellular space] <=> D-tartrate [periplasm]. D-tartrate transport via diffusion (extracellular to periplasm), no gene assigned.
- Taurine [extracellular space] <=> Taurine [periplasm]. Taurine transport via diffusion (extracellular to periplasm), encoded by WP_039846236.1.
- Thiosulfate [extracellular space] <=> Thiosulfate [periplasm]. Thiosulfate transport via diffusion (extracellular to periplasm), encoded by WP_039846236.1.
- L-Valine [extracellular space] <=> L-Valine [periplasm]. L-valine transport via diffusion (extracellular to periplasm), encoded by WP_039846236.1.
- D-Xylose [extracellular space] <=> D-Xylose [periplasm]. D-xylose transport via diffusion (extracellular to periplasm), no gene assigned.
- L-Xylulose [extracellular space] <=> L-Xylulose [periplasm]. L-xylulose transport via diffusion (extracellular to periplasm), no gene assigned.
- Zinc [extracellular space] <=> Zinc [periplasm]. Zinc (Zn+2) transport via diffusion (extracellular to periplasm), encoded by WP_039846236.1.